Organism: Zoysia japonica ssp. nagirizaki
Source: MapMan bin assignment (PLAZA 5.0)

Genes assigned to this bin (6):
Zjn_sc00002.1.g09160.1.am.mkhc, Zjn_sc00005.1.g06950.1.sm.mkhc, Zjn_sc00009.1.g07280.1.am.mkhc, Zjn_sc00009.1.g12030.1.sm.mkhc, Zjn_sc00012.1.g06460.1.am.mk, Zjn_sc00066.1.g03090.1.am.mkhc

MapMan bin: Solute transport > carrier-mediated transport > CDF superfamily > CDF family > manganese cation transporter (Mn-CDF)
Identifier: 24.2.9.2.2
Parent bin: Solute transport > carrier-mediated transport > CDF superfamily > CDF family
